One subsystem of EMBL GEMs Pontibacter korlensis X14 1T, a genome-scale metabolic model of Pontibacter korlensis X14 1T: 88 reactions and 85 genes.
The model file names no subsystems; reactions are grouped by the subsystem or pathway that their identifiers have in BiGG, VMH, KEGG or MetaCyc, so a group may be only a fragment of its pathway.

- 5-Dehydro-D-gluconate + H+ + NADPH ⇌ D-Gluconate + NADP+ in the cytosol. 5-dehydro-D-gluconate reductase (EC 1.1.1.69), encoded by WP_046311038.1.
- ATP + D-Gluconate → 6-Phospho-D-gluconate + ADP + H+ in the cytosol. Gluconokinase (EC 2.7.1.12), encoded by WP_046310896.1.
- D-Ribulose 5-phosphate ⇌ D-Arabinose 5-phosphate in the cytosol. Arabinose-5-phosphate isomerase (EC 5.3.1.13), encoded by WP_046310297.1.
- N-acetylmuramate 6-phosphate + H2O → N-Acetyl-D-glucosamine 6-phosphate + D-Lactate in the cytosol. N-acetylmuramate 6-phosphate hydrolase (EC 4.2.1.126), encoded by WP_071843110.1.
- N-Acetyl-D-glucosamine 6-phosphate + H2O → Acetate + D-Glucosamine 6-phosphate in the cytosol. N-acetylglucosamine-6-phosphate deacetylase (EC 3.5.1.25), encoded by WP_046311798.1.
- D-Glucosamine 6-phosphate + H2O → D-Fructose 6-phosphate + Ammonium in the cytosol. Glucosamine-6-phosphate deaminase (EC 3.5.99.6), encoded by WP_046313297.1.
- D-Mannose 6-phosphate ⇌ D-Fructose 6-phosphate in the cytosol. Mannose-6-phosphate isomerase (EC 5.3.1.8), encoded by WP_046308641.1 or WP_046314811.1.
- H2O + NADP+ + Propanal → 2 H+ + NADPH + Propionate (n-C3:0) in the cytosol. Aldehyde dehydrogenase (propanal, NADP), encoded by WP_046312646.1.
- Butanal + H2O + NAD+ → Butyrate (n-C4:0) + 2 H+ + NADH in the cytosol. Aldehyde dehydrogenase (butanal, NAD), encoded by WP_046311885.1.
- Allantoate + 2 H+ + 2 H2O → CO2 + 2 Ammonium + (-)-Ureidoglycolate in the cytosol. Allantoate amidohydrolase (EC 3.5.3.9), no gene assigned.
- D-Altronate → 2-Dehydro-3-deoxy-D-gluconate + H2O in the cytosol. Altronate hydrolase (EC 4.2.1.7), encoded by WP_046309047.1 or WP_046311073.1.
- 2-Dehydro-3-deoxy-D-gluconate + ATP → 2-Dehydro-3-deoxy-D-gluconate 6-phosphate + ADP + H+ in the cytosol. 2-dehydro-3-deoxygluconokinase (EC 2.7.1.45), encoded by WP_046311032.1.
- D Arabinose ⇌ D-Ribulose in the cytosol. L-fucose isomerase (EC 5.3.1.3), encoded by WP_046310039.1.
- L-Arginine + H2O → L-Citrulline + Ammonium in the cytosol. Arginine deiminase (EC 3.5.3.6), encoded by WP_046310553.1.
- H2O + Cyclic diguanosine monophosphate → H+ + 5-Phosphoguanylyl(3->5)guanosine in the cytosol. 3,5-cyclic-nucleotide phosphodiesterase, encoded by WP_046309623.1 or WP_046310502.1 or WP_046311815.1 or WP_046311894.1.
- Formyl-CoA + Oxalate ⇌ Formate + Oxalyl-CoA in the cytosol. Formyl-CoA Transferase (EC 2.8.3.16), encoded by WP_046310851.1.
- Glycerol 3-phosphate + NADP+ ⇌ Dihydroxyacetone phosphate + H+ + NADPH in the cytosol. Glycerol-3-phosphate dehydrogenase (NADP) (EC 1.1.1.94), encoded by WP_046312549.1.
- Dihydroxyacetone phosphate + H2O → Dihydroxyacetone + Phosphate in the cytosol. Alkaline phosphatase (EC 3.1.3.2), encoded by WP_046310956.1.
- D-Tagatose 1,6-biphosphate ⇌ Dihydroxyacetone phosphate + Glyceraldehyde 3-phosphate in the cytosol. Tagatose-bisphosphate aldolase (EC 4.1.2.40), no gene assigned.
- H2O + Melibiose → D-Galactose + D-Glucose in the cytosol. A-galactosidase (melibiose) (EC 3.2.1.22), encoded by WP_052739066.1.
- ATP + D-Galactose ⇌ ADP + Alpha-D-Galactose 1-phosphate + H+ in the cytosol. Galactokinase (EC 2.7.1.6), encoded by WP_046309018.1.
- Alpha-D-Galactose 1-phosphate + UDPglucose ⇌ D-Glucose 1-phosphate + UDPgalactose in the cytosol. UDPglucose--hexose-1-phosphate uridylyltransferase (EC 2.7.7.12), encoded by WP_046309017.1.
- D-Glucose 1-phosphate ⇌ D-Glucose 6-phosphate in the cytosol. Phosphoglucomutase (EC 5.4.2.5), encoded by WP_046309695.1 or WP_046309802.1 or WP_046311913.1.
- D-Glucose 6-phosphate + UDPglucose → H+ + Alpha,alpha'-Trehalose 6-phosphate + UDP in the cytosol. Alpha,alpha-trehalose-phosphate synthase (UDP-forming) (EC 2.4.1.15), encoded by WP_046313620.1.
- H2O + Alpha,alpha'-Trehalose 6-phosphate → D-Glucose 6-phosphate + D-Glucose in the cytosol. Trehalose-6-phosphate hydrolase (EC 3.2.1.93), encoded by WP_046312393.1 or WP_046313626.1.
- D-Glucose ⇌ D-Fructose in the cytosol. Xylose isomerase (EC 5.3.1.5), encoded by WP_046309034.1.
- ATP + D-Fructose → ADP + D-Fructose 6-phosphate + H+ in the cytosol. Hexokinase (D-fructose:ATP) (EC 2.7.1.4), encoded by WP_046308794.1.
- UDPglucose ⇌ UDPgalactose in the cytosol. UDPglucose 4-epimerase (EC 5.1.3.2), encoded by WP_046308574.1 or WP_046308575.1 or WP_046309930.1 or WP_046311381.1.
- Galactitol 1-phosphate + NAD+ ⇌ H+ + NADH + D-Tagatose 6-phosphate in the cytosol. Galactitol-1-phosphate dehydrogenase (EC 1.1.1.251, 1.1.1.), encoded by WP_046313837.1.
- ATP + D-Tagatose 6-phosphate → ADP + H+ + D-Tagatose 1,6-biphosphate in the cytosol. Phosphofructokinase (EC 2.7.1.56), encoded by WP_046308562.1 or WP_046312842.1.
- D-Glucuronate ⇌ D-Fructuronate in the cytosol. Glucuronate isomerase (D-glucuronate) (EC 5.3.1.12), encoded by WP_046311033.1.
- D-Mannonate + NAD+ ⇌ D-Fructuronate + H+ + NADH in the cytosol. Mannonate oxidoreductase (EC 1.1.1.57), no gene assigned.
- D-Galacturonate ⇌ D-Tagaturonate in the cytosol. Glucuronate isomerase (D-galacturonate) (EC 5.3.1.12), encoded by WP_046311033.1.
- D-Altronate + NAD+ ⇌ H+ + NADH + D-Tagaturonate in the cytosol. Tagaturonate reductase (EC 1.1.1.58), encoded by WP_046311035.1.
- Hydroxypyruvate ⇌ 2-Hydroxy-3-oxopropanoate in the cytosol. Hydroxypyruvate isomerase (EC 5.3.1.22), encoded by WP_046308781.1.
- 2-Hydroxy-3-oxopropanoate + H+ + NADH ⇌ (R)-Glycerate + NAD+ in the cytosol. Tartronate semialdehyde reductase (EC 1.1.1.60), encoded by WP_046311688.1.
- H+ + Hydroxypyruvate + NADH → (R)-Glycerate + NAD+ in the cytosol. Hydroxypyruvate reductase (NADH) (EC 1.1.1.81), encoded by WP_046311728.1 or WP_046313095.1 or WP_046313099.1.
- H+ + Hydroxypyruvate + NADPH → (R)-Glycerate + NADP+ in the cytosol. Hydroxypyruvate reductase (NADPH) (EC 1.1.1.81), encoded by WP_046313099.1.
- Myo-Inositol + NADP+ ⇌ H+ + NADPH + 2-Inosose in the cytosol. Ketoinositol reductase, encoded by WP_046308996.1 or WP_046313766.1.
- H2O + Lactose → D-Galactose + D-Glucose in the cytosol. B-galactosidase (EC 3.2.1.23), encoded by WP_046308805.1 or WP_046309019.1 or WP_071843148.1 or WP_084694897.1.
- H2O + Lactose → D-Galactose + D-Glucose in the periplasm. B-galactosidase (EC 3.2.1.23), encoded by WP_071843148.1.
- H2O + L-Lactaldehyde + NAD+ → 2 H+ + L-Lactate + NADH in the cytosol. Lactaldehyde dehydrogenase (EC 1.2.1.22), encoded by WP_046311885.1 or WP_046312646.1.
- H+ + L-Lactaldehyde + NADH ⇌ (S)-Propane-1,2-diol + NAD+ in the cytosol. Lacaldehyde reductase (S-propane-1,2-diol forming) (EC 1.1.1.77), encoded by WP_046313456.1.
- Succinyl-CoA → (S)-Methylmalonyl-CoA in the cytosol. Methylmalonyl-CoA mutase, encoded by WP_046310446.1.
- H+ + (S)-Methylmalonyl-CoA → CO2 + Propanoyl-CoA in the cytosol. Methylmalonyl-CoA decarboxylase (EC 4.1.1.9), no gene assigned.
- 2-Oxobutanoate + CoA + Ferredoxin (oxidized form 4:2) ⇌ CO2 + H+ + Propanoyl-CoA + Ferredoxin (reduced form 4:2) in the cytosol. Pyruvate synthase, no gene assigned.
- 4-Methyl-2-oxopentanoate + CoA + Ferredoxin (oxidized form 4:2) ⇌ CO2 + H+ + Isovaleryl-CoA + Ferredoxin (reduced form 4:2) in the cytosol. 4-methyl-2-oxopentaoate dehydrogenase (ferredoxin), no gene assigned.
- (S)-3-Methyl-2-oxopentanoate + CoA + Ferredoxin (oxidized form 4:2) ⇌ CO2 + H+ + 2-Methylbutanoyl-CoA + Ferredoxin (reduced form 4:2) in the cytosol. 3-methyl-2-oxopentanoate dehydrogenase (ferredoxin), no gene assigned.
- Succinyl-CoA + 3-Methylbutanoic acid ⇌ Succinate + Isovaleryl-CoA in the cytosol. 3-oxoacid CoA-transferase (Succinyl-CoA: 3-methylbutanoate), no gene assigned.
- (R)-Methylmalonyl-CoA ⇌ (S)-Methylmalonyl-CoA in the cytosol. Methylmalonyl-CoA epimerase (EC 5.1.99.1), encoded by WP_046313593.1.
- Succinyl-CoA → (R)-Methylmalonyl-CoA in the cytosol. Methylmalonyl-CoA mutase (EC 5.4.99.2), encoded by WP_046310446.1 or (WP_046310446.1 and WP_046314339.1).
- D-Mannonate → 2-Dehydro-3-deoxy-D-gluconate + H2O in the cytosol. D-mannonate hydrolyase (EC 4.2.1.8), encoded by WP_046309024.1.
- ATP + CoA + Phenylacetic acid → AMP + Phenylacetyl-CoA + Diphosphate in the cytosol. Phenylacetate-CoA ligase (EC 6.2.1.30), encoded by WP_084694809.1.
- H+ + NADPH + O2 + Phenylacetyl-CoA → H2O + NADP+ + Ring 1,2-epoxyphenylacetyl-CoA in the cytosol. Ring 1,2-phenylacetyl-CoA epoxidase (NADPH), encoded by WP_046311670.1 and WP_046311671.1 and WP_046313575.1 and WP_046314527.1 and WP_084694928.1.
- Ring 1,2-epoxyphenylacetyl-CoA ⇌ 2-oxepin-2(3H)-ylideneacetyl-CoA in the cytosol. Ring 1,2-epoxyphenylacetyl-CoA isomerase (oxepin-CoA forming), encoded by WP_046311673.1.
- 2-oxepin-2(3H)-ylideneacetyl-CoA + 2 H2O + NADP+ → 3-oxo-5,6-dehydrosuberyl-CoA + 2 H+ + NADPH in the cytosol. Oxepin-CoA hydrolase/ 3-oxo-5,6-dehydrosuberyl-CoA semialdehyde dehydrogenase (NADP+), encoded by WP_046311681.1.
- 3-oxo-5,6-dehydrosuberyl-CoA + CoA → 2,3-dehydroadipyl-CoA + Acetyl-CoA in the cytosol. 3-oxo-5,6-dehydrosuberyl-CoA thiolase (EC 2.3.1.223), encoded by WP_046311673.1 and WP_046311678.1.
- 2,3-dehydroadipyl-CoA + H2O ⇌ (3S)-3-Hydroxyadipyl-CoA in the cytosol. 2,3-dehydroadipyl-CoA hydratase (EC 4.2.1.17), no gene assigned.
- (3S)-3-Hydroxyadipyl-CoA + NAD+ ⇌ H+ + NADH + 3-Oxoadipyl-CoA in the cytosol. 3-hydroxyadipyl-CoA dehydrogenase (NAD+) (EC 1.1.1.35), encoded by WP_046309523.1 or WP_046309863.1.
- 2-Phosphoglycolate + H2O → Glycolate + Phosphate in the cytosol. Phosphoglycolate phosphatase (EC 3.1.3.18), encoded by WP_046308600.1 or WP_046309464.1.
- D-Mannose 1-phosphate ⇌ D-Mannose 6-phosphate in the cytosol. Phosphomannomutase (EC 5.4.2.8), encoded by WP_046309382.1 or WP_046313493.1.
- 2-Deoxy-D-ribose 1-phosphate ⇌ 2-Deoxy-D-ribose 5-phosphate in the cytosol. Phosphopentomutase 2 (deoxyribose) (EC 5.4.2.7), no gene assigned.
- 2-Deoxy-D-ribose 5-phosphate → Acetaldehyde + Glyceraldehyde 3-phosphate in the cytosol. Deoxyribose-phosphate aldolase (EC 4.1.2.4), encoded by WP_046310210.1.
- Acetaldehyde + H2O + NAD+ → Acetate + 2 H+ + NADH in the cytosol. Aldehyde dehydrogenase (acetaldehyde, NAD) (EC 1.2.1.5), encoded by WP_046311659.1 or WP_046311885.1 or WP_046312646.1 or WP_046313456.1 or WP_046314264.1.
- Acetaldehyde + H2O + NADP+ → Acetate + 2 H+ + NADPH in the cytosol. Aldehyde dehydrogenase (acetaldehyde, NADP) (EC 1.2.1.5), encoded by WP_046312646.1.
- H2O + Sucrose → D-Fructose + D-Glucose in the cytosol. Sucrose hydrolyzing enzyme (EC 3.2.1.48), encoded by WP_046312393.1.
- H2O + Trehalose → 2 D-Glucose in the periplasm. Alpha,alpha-trehalase (periplasm) (EC 3.2.1.28), encoded by WP_046310444.1.
- D-Xylose ⇌ D-Xylulose in the cytosol. Xylose isomerase (EC 5.3.1.5), encoded by WP_046309034.1.
- ATP + D-Xylulose → ADP + H+ + D-Xylulose 5-phosphate in the cytosol. Xylulokinase (EC 2.7.1.17), encoded by WP_046309032.1 or WP_046313774.1.
- Maltose + Maltotriose → D-Glucose + Maltotetraose in the cytosol. Amylomaltase (maltotriose) (EC 2.4.1.25), encoded by WP_046313633.1.
- Maltose + Maltotetraose → D-Glucose + Maltopentaose in the cytosol. Amylomaltase (maltotetraose) (EC 2.4.1.25), encoded by WP_046313633.1.
- Maltose + Maltopentaose → D-Glucose + Maltohexaose in the cytosol. Amylomaltase (maltopentaose) (EC 2.4.1.25), encoded by WP_046313633.1.
- Maltose + Maltohexaose → D-Glucose + Maltoheptaose in the cytosol. Amylomaltase (maltohexaose) (EC 2.4.1.25), encoded by WP_046313633.1.
- H2O + Maltoheptaose → D-Glucose + Maltohexaose in the cytosol. Maltodextrin glucosidase (maltoheptaose) (EC 3.2.1.20), encoded by WP_046312393.1 or WP_052738935.1 or WP_052739066.1.
- H2O + Maltohexaose → D-Glucose + Maltopentaose in the cytosol. Maltodextrin glucosidase (maltohexaose) (EC 3.2.1.20), encoded by WP_046312393.1 or WP_052738935.1 or WP_052739066.1.
- H2O + Maltopentaose → D-Glucose + Maltotetraose in the cytosol. Maltodextrin glucosidase (maltopentaose) (EC 3.2.1.74), encoded by WP_046312393.1 or WP_052738935.1 or WP_052739066.1.
- H2O + Maltotetraose → D-Glucose + Maltotriose in the cytosol. Maltodextrin glucosidase (maltotetraose), encoded by WP_046312393.1 or WP_052738935.1 or WP_052739066.1.
- H2O + Maltotriose → D-Glucose + Maltose in the cytosol. Maltodextrin glucosidase (maltotriose) (EC 3.2.1.20), encoded by WP_046312393.1 or WP_052738935.1 or WP_052739066.1.
- Trehalose ⇌ Maltose in the cytosol. Maltose trehalose isomerase (EC 5.4.99.16), encoded by WP_046312245.1 or WP_046313624.1.
- Maltotetraose → Maltosyltrehalose in the cytosol. Maltooligosyltrehalose synthase (maltotetraose), encoded by WP_046313631.1.
- H2O + Maltosyltrehalose → Maltose + Trehalose in the cytosol. Maltooligosyltrehalose trehalohydrolase (maltosyltrehalose), encoded by WP_046313628.1.
- H2O + Trehalose → 2 D-Glucose in the cytosol. Alpha,alpha-trehalase (EC 3.2.1.28), encoded by WP_046310444.1.
- Maltopentaose → Maltotriosyltrehalose in the cytosol. Maltooligosyltrehalose synthase (maltopentaose), encoded by WP_046313631.1.
- H2O + Maltotriosyltrehalose → Maltotriose + Trehalose in the cytosol. Maltooligosyltrehalose trehalohydrolase (maltotriosyltrehalose), encoded by WP_046313628.1.
- Maltohexaose → Maltotetraosyltrehalose in the cytosol. Maltooligosyltrehalose synthase (maltohexaose), encoded by WP_046313631.1.
- H2O + Maltotetraosyltrehalose → Maltotetraose + Trehalose in the cytosol. Maltooligosyltrehalose trehalohydrolase (maltotetraosyltrehalose), encoded by WP_046313628.1.
- Maltoheptaose → Maltopentaosyltrehalose in the cytosol. Maltooligosyltrehalose synthase (maltoheptaose), encoded by WP_046313631.1.
- H2O + Maltopentaosyltrehalose → Maltopentaose + Trehalose in the cytosol. Maltooligosyltrehalose trehalohydrolase (maltopentaosyltrehalose), encoded by WP_046313628.1.

Genes: WP_046311038.1, WP_046310297.1, WP_071843110.1, WP_046311798.1, WP_046311659.1, WP_046311885.1, WP_046312646.1, WP_046313456.1, WP_046314264.1, WP_046310956.1, WP_046309047.1, WP_046311073.1, WP_046313633.1, WP_046310039.1, WP_046310553.1, WP_046309623.1, WP_046310502.1, WP_046311815.1, WP_046311894.1, WP_046311032.1, WP_046310210.1, WP_046310851.1, WP_046312549.1, WP_046313297.1, WP_046309018.1, WP_052739066.1, WP_046313837.1, WP_046310896.1, WP_046311033.1, WP_046309523.1, WP_046309863.1, WP_046308794.1, WP_046308781.1, WP_046311728.1, WP_046313095.1, WP_046313099.1, WP_046308996.1, WP_046313766.1, WP_046308805.1, WP_046309019.1, WP_071843148.1, WP_084694897.1, WP_046308641.1, WP_046314811.1, WP_046312393.1, WP_052738935.1, WP_046313593.1, WP_046310446.1, WP_046314339.1, WP_046309024.1, WP_046313628.1, WP_046313631.1, WP_046312245.1, WP_046313624.1, WP_046311681.1, WP_046311673.1, WP_046311678.1, WP_046311670.1, WP_046311671.1, WP_046313575.1, WP_046314527.1, WP_084694928.1, WP_084694809.1, WP_046308562.1, WP_046312842.1, WP_046308600.1, WP_046309464.1, WP_046309695.1, WP_046309802.1, WP_046311913.1, WP_046309382.1, WP_046313493.1, WP_046311035.1, WP_046313626.1, WP_046313620.1, WP_046310444.1, WP_046311688.1, WP_046308574.1, WP_046308575.1, WP_046309930.1, WP_046311381.1, WP_046309017.1, WP_046309034.1, WP_046309032.1, WP_046313774.1

Subsystem: Alternate Carbon Metabolism